MapMan bin: Protein biosynthesis > ribosome biogenesis > small ribosomal subunit (SSU) > SSU processome > pre-40S ribosomal subunit nuclear assembly > UtpC module > assembly factor (UTP22)
Species: Durio zibethinus
Database: MapMan bin assignment (PLAZA 5.0)
Identifier: 17.1.3.2.1.4.1
Parent bin: Protein biosynthesis > ribosome biogenesis > small ribosomal subunit (SSU) > SSU processome > pre-40S ribosomal subunit nuclear assembly > UtpC module

Genes assigned to this bin (1):
- Duzib187G1802
